One subsystem of EMBL GEMs Lactobacillus uvarum DSM 19971, a genome-scale metabolic model of Lactobacillus uvarum DSM 19971: 66 reactions and 34 genes.
The model file names no subsystems; reactions are grouped by the subsystem or pathway that their identifiers have in BiGG, VMH, KEGG or MetaCyc, so a group may be only a fragment of its pathway.

- Adenine + H+ + H2O -> Hypoxanthine + Ammonium in the cytosol. Adenine deaminase (EC 3.5.4.2), encoded by WP_057736378.1.
- Hypoxanthine + 5-Phospho-alpha-D-ribose 1-diphosphate -> IMP + Diphosphate in the cytosol. Hypoxanthine phosphoribosyltransferase (Hypoxanthine) (EC 2.4.2.8), encoded by WP_057736795.1.
- Inosine + Phosphate <-> Hypoxanthine + Alpha-D-Ribose 1-phosphate in the cytosol. Purine-nucleoside phosphorylase (Inosine) (EC 2.4.2.15), no gene assigned.
- Guanosine + Phosphate <-> Guanine + Alpha-D-Ribose 1-phosphate in the cytosol. Purine-nucleoside phosphorylase (Guanosine) (EC 2.4.2.15), no gene assigned.
- Guanine + 5-Phospho-alpha-D-ribose 1-diphosphate -> GMP + Diphosphate in the cytosol. Guanine phosphoribosyltransferase (EC 2.4.2.8), encoded by WP_057735963.1 or WP_057736795.1 or WP_057737153.1.
- ATP + GMP <-> ADP + GDP in the cytosol. Guanylate kinase (GMP:ATP) (EC 2.7.4.8), encoded by WP_057735978.1 or WP_057736490.1.
- GMP + H2O -> Guanosine + Phosphate in the cytosol. 5'-nucleotidase (GMP) (EC 3.1.3.5), encoded by WP_057737347.1.
- Deoxyguanosine + Phosphate <-> 2-Deoxy-D-ribose 1-phosphate + Guanine in the cytosol. Purine-nucleoside phosphorylase (Deoxyguanosine) (EC 2.4.2.4), no gene assigned.
- Deoxyuridine + Phosphate <-> 2-Deoxy-D-ribose 1-phosphate + Uracil in the cytosol. Deoxyuridine phosphorylase (EC 2.4.2.4), no gene assigned.
- 5-Phospho-alpha-D-ribose 1-diphosphate + Uracil -> Diphosphate + UMP in the cytosol. Uracil phosphoribosyltransferase (EC 2.4.2.9), encoded by WP_057735526.1 or WP_057735681.1.
- H2O + UMP -> Phosphate + Uridine in the cytosol. 5'-nucleotidase (UMP) (EC 3.1.3.5), encoded by WP_057737347.1.
- ATP + Uridine -> ADP + H+ + UMP in the cytosol. Uridine kinase  ATPUridine (EC 2.7.1.48), encoded by WP_057738280.1.
- ATP + UMP <-> ADP + UDP in the cytosol. UMP kinase (EC 2.7.4.4), encoded by WP_057736086.1 or WP_057736153.1.
- GTP + Uridine -> GDP + H+ + UMP in the cytosol. Uridine kinase (GTP:Uridine) (EC 2.7.1.48), encoded by WP_057738280.1.
- AMP + ATP <-> 2 ADP in the cytosol. Adenylate kinase (EC 2.7.4.3), encoded by WP_057737894.1.
- AMP + GTP <-> ADP + GDP in the cytosol. Adentylate kinase (GTP) (EC 2.7.4.4), encoded by WP_057736490.1.
- ATP -> CAMP + Diphosphate in the cytosol. Adenylate cyclase (EC 4.6.1.1), no gene assigned.
- CAMP + H2O -> AMP + H+ in the cytosol. 3',5'-cyclic-nucleotide phosphodiesterase (EC 3.1.4.53), encoded by WP_057736439.1.
- ADPribose + H2O -> AMP + 2 H+ + Alpha-D-Ribose 5-phosphate in the cytosol. ADPribose diphosphatase (EC 3.6.1.13), encoded by WP_057736029.1 or WP_057737158.1 or WP_057738523.1.
- Adenine + 5-Phospho-alpha-D-ribose 1-diphosphate -> AMP + Diphosphate in the cytosol. Adenine phosphoribosyltransferase (EC 2.4.2.8), encoded by WP_057735963.1 or WP_057737153.1.
- ATP + H+ + H2O -> ITP + Ammonium in the cytosol. ATP amine hydrolysis (spontaneous) (EC 3.5.4.18), spontaneous (no gene).
- H2O + ITP -> H+ + IDP + Phosphate in the cytosol. Nucleoside-triphosphatase (ITP) (EC 3.6.1.5), encoded by WP_057735986.1.
- H2O + ITP -> H+ + IMP + Diphosphate in the cytosol. Nucleoside triphosphate pyrophosphorylase (itp) (EC 3.6.1.8), encoded by WP_057735704.1.
- Cytosine + H+ + H2O -> Ammonium + Uracil in the cytosol. Cytosine deaminase (EC 3.5.4.1), encoded by WP_057736534.1.
- ATP + CMP <-> ADP + CDP in the cytosol. Cytidylate kinase (CMP) (EC 2.7.4.25), encoded by WP_057736086.1.
- CDP + Reduced thioredoxin -> DCDP + H2O + Oxidized thioredoxin in the cytosol. Ribonucleoside-diphosphate reductase (CDP) (EC 1.17.4.1), encoded by WP_057738637.1 or (WP_057735865.1 and WP_057735866.1).
- ATP + DCMP <-> ADP + DCDP in the cytosol. Cytidylate kinase (dCMP) (EC 2.7.4.25), encoded by WP_057736086.1.
- ATP + DCDP <-> ADP + DCTP in the cytosol. Nucleoside-diphosphate kinase (ATP:dCDP) (EC 2.7.4.6), no gene assigned.
- ATP + DAMP <-> ADP + DADP in the cytosol. Deoxyadenylate kinase (EC 2.7.4.3), encoded by WP_057736079.1 or WP_057737894.1.
- ATP + DGMP <-> ADP + DGDP in the cytosol. Deoxyguanylate kinase (dGMP:ATP) (EC 2.7.4.8), encoded by WP_057735978.1 or WP_057736490.1.
- ATP + DGDP <-> ADP + DGTP in the cytosol. Nucleoside-diphosphate kinase (ATP:dGDP) (EC 2.7.4.6), no gene assigned.
- GTP + H+ + H2O -> Ammonium + XTP in the cytosol. GTP amine hydrolysis (spontaneous), spontaneous (no gene).
- H2O + XTP -> H+ + Diphosphate + Xanthosine 5'-phosphate in the cytosol. Nucleoside triphosphate pyrophosphorylase (xtp) (EC 3.6.1.66), encoded by WP_057735704.1.
- H2O + Xanthosine 5'-phosphate -> Phosphate + Xanthosine in the cytosol. 5'-nucleotidase (XMP) (EC 3.1.3.5), encoded by WP_057737347.1.
- H2O + Xanthosine -> D-Ribose + Xanthine in the cytosol. Xanthosine hydrolase (EC 3.2.2.1), encoded by WP_057736067.1.
- 5-Phospho-alpha-D-ribose 1-diphosphate + Xanthine -> Diphosphate + Xanthosine 5'-phosphate in the cytosol. Xanthine phosphoribosyltransferase (EC 2.4.2.8), encoded by WP_057737579.1.
- H2O + Inosine -> Hypoxanthine + D-Ribose in the cytosol. Inosine hydrolase (EC 3.2.2.8), encoded by WP_057736067.1.
- ATP + UDP <-> ADP + UTP in the cytosol. Nucleoside-diphosphate kinase (ATP:UDP) (EC 2.7.4.6), no gene assigned.
- Reduced thioredoxin + UTP -> DUTP + H2O + Oxidized thioredoxin in the cytosol. Ribonucleoside triphosphate reductase  UTP (EC 1.17.4.2), encoded by WP_057735792.1 or WP_057735927.1.
- DUTP + H2O -> DUMP + H+ + Diphosphate in the cytosol. DUTP diphosphatase (EC 3.6.1.23), encoded by WP_057735882.1.
- DUMP + H2O -> Deoxyuridine + Phosphate in the cytosol. 5'-nucleotidase (dUMP) (EC 3.1.3.89), encoded by WP_057737347.1.
- ATP + Deoxyuridine -> ADP + DUMP + H+ in the cytosol. Deoxyuridine kinase (ATP:Deoxyuridine) (EC 2.7.1.21), encoded by WP_057735683.1.
- DUMP + 5,10-Methylenetetrahydrofolate -> 7,8-Dihydrofolate + DTMP in the cytosol. Thymidylate synthase (EC 2.1.1.45), encoded by WP_057736077.1.
- ATP + DTMP <-> ADP + DTDP in the cytosol. DTMP kinase (EC 2.7.4.9), encoded by WP_057735857.1.
- ATP + DTDP <-> ADP + DTTP in the cytosol. Nucleoside-diphosphate kinase (ATP:dTDP) (EC 2.7.4.6), no gene assigned.
- DTMP + H2O -> Phosphate + Thymidine in the cytosol. 5'-nucleotidase (dTMP) (EC 3.1.3.89), encoded by WP_057737347.1.
- ATP + Thymidine -> ADP + DTMP + H+ in the cytosol. Thymidine kinase (ATP:thymidine) (EC 2.7.1.21), encoded by WP_057735683.1.
- ATP + DUMP <-> ADP + DUDP in the cytosol. Uridylate kinase (dUMP) (EC 2.7.4.9), encoded by WP_057735857.1 or WP_057736086.1 or WP_057736153.1.
- ATP + H+ + Nicotinate D-ribonucleotide <-> Deamino-NAD+ + Diphosphate in the cytosol. Nicotinate-nucleotide adenylyltransferase (EC 2.7.7.18), encoded by WP_057736058.1.
- DCMP + H2O -> Deoxycytidine + Phosphate in the cytosol. 5'-nucleotidase (dCMP) (EC 3.1.3.89), encoded by WP_057737347.1.
- CMP + H2O -> Cytidine + Phosphate in the cytosol. 5'-nucleotidase (CMP) (EC 3.1.3.91), encoded by WP_057737347.1.
- ATP + Cytidine -> ADP + CMP + H+ in the cytosol. ATP:cytidine 5'-phosphotransferase (EC 2.7.1.48), encoded by WP_057738280.1.
- Cytidine + GTP -> CMP + GDP + H+ in the cytosol. Cytidine kinase (GTP) (EC 2.7.1.48), encoded by WP_057738280.1.
- DAMP + H2O -> Deoxyadenosine + Phosphate in the cytosol. 5'-nucleotidase (dAMP) (EC 3.1.3.89), encoded by WP_057737347.1.
- AMP + H2O -> Adenosine + Phosphate in the cytosol. 5'-nucleotidase (AMP) (EC 3.1.3.5), encoded by WP_057737347.1.
- Adenosine + ATP -> ADP + AMP + H+ in the cytosol. Adenosine kinase (EC 2.7.1.74), encoded by WP_057736448.1.
- DGMP + H2O -> Deoxyguanosine + Phosphate in the cytosol. 5'-nucleotidase (dGMP) (EC 3.1.3.89), encoded by WP_057737347.1.
- GTP + H2O -> GDP + H+ + Phosphate in the cytosol. Nucleoside-triphosphatase (GTP) (EC 3.6.5.6), encoded by WP_057735986.1.
- CTP + H2O -> CDP + H+ + Phosphate in the cytosol. Nucleoside-triphosphatase (CTP) (EC 3.6.1.5), encoded by WP_057735986.1.
- H+ + Phosphoenolpyruvate + UDP -> Pyruvate + UTP in the cytosol. Pyruvate kinase(2) (EC 2.7.1.40), no gene assigned.
- ADP + Reduced thioredoxin -> DADP + H2O + Oxidized thioredoxin in the cytosol. Ribonucleoside-diphosphate reductase (ADP) (EC 1.17.4.1), encoded by WP_057738637.1.
- GDP + Reduced thioredoxin -> DGDP + H2O + Oxidized thioredoxin in the cytosol. Ribonucleoside-diphosphate reductase (GDP) (EC 1.17.4.1), encoded by WP_057738637.1 or (WP_057735865.1 and WP_057735866.1).
- Reduced thioredoxin + UDP -> DUDP + H2O + Oxidized thioredoxin in the cytosol. Ribonucleoside-diphosphate reductase (UDP) (EC 1.17.4.1), encoded by WP_057738637.1.
- ATP + Reduced thioredoxin -> DATP + H2O + Oxidized thioredoxin in the cytosol. Ribonucleoside triphosphate reductase  ATP (EC 1.17.4.2), encoded by WP_057735792.1 or WP_057735927.1.
- GTP + Reduced thioredoxin -> DGTP + H2O + Oxidized thioredoxin in the cytosol. Ribonucleoside triphosphate reductase  GTP (EC 1.17.4.2), encoded by WP_057735792.1 or WP_057735927.1.
- CTP + Reduced thioredoxin -> DCTP + H2O + Oxidized thioredoxin in the cytosol. Ribonucleoside triphosphate reductase  CTP (EC 1.17.4.2), encoded by WP_057735792.1 or WP_057735927.1.

Subsystem: Nucleotide Salvage Pathway